Organism: Asparagus officinalis
Source: MapMan bin assignment (PLAZA 5.0)

Genes assigned to this bin (1):
- evm.TU.AsparagusV1_07.1517.V1.1

MapMan bin: Cell cycle organisation > cytokinesis > phragmoplast microtubule organization > protein kinase (RUK)
Identifier: 13.4.3.3
Parent bin: Cell cycle organisation > cytokinesis > phragmoplast microtubule organization
